Organism: Bambusicola thoracicus. Proteins placed by automatic annotation (unreviewed entries).

Member: diacylglycerol kinase (ATP) (EC 2.7.1.107). Genes: CIB84_000915 (A0A2P4TG29)
  a 1,2-diacyl-sn-glycerol + ATP = a 1,2-diacyl-sn-glycero-3-phosphate + ADP + H(+) [RHEA:10272]
  1,2-di-(9Z-octadecenoyl)-sn-glycerol + ATP = 1,2-di-(9Z-octadecenoyl)-sn-glycero-3-phosphate + ADP + H(+) [RHEA:40327]
Member: diacylglycerol kinase (ATP) (EC 2.7.1.107); ceramide kinase (EC 2.7.1.138); acylglycerol kinase (EC 2.7.1.94). Genes: CIB84_001286 (A0A2P4TF12)
  a 1,2-diacyl-sn-glycerol + ATP = a 1,2-diacyl-sn-glycero-3-phosphate + ADP + H(+) [RHEA:10272]
  1,2-di-(9Z-octadecenoyl)-sn-glycerol + ATP = 1,2-di-(9Z-octadecenoyl)-sn-glycero-3-phosphate + ADP + H(+) [RHEA:40327]
  a 2-acylglycerol + ATP = a 2-acyl-sn-glycerol 3-phosphate + ADP + H(+) [RHEA:39847]
  1-hexadecanoyl-sn-glycerol + ATP = 1-hexadecanoyl-sn-glycero-3-phosphate + ADP + H(+) [RHEA:43308]
  N-(hexanoyl)sphing-4-enine + ATP = N-hexanoylsphing-4-enine 1-phosphate + ADP + H(+) [RHEA:43312]
  2-(5Z,8Z,11Z,14Z-eicosatetraenoyl)-glycerol + ATP = 2-(5Z,8Z,11Z,14Z-eicosatetraenoyl)-sn-glycero-3-phosphate + ADP + H(+) [RHEA:43316]
  1-(9Z-octadecenoyl)-sn-glycerol + ATP = 1-(9Z-octadecenoyl)-sn-glycero-3-phosphate + ADP + H(+) [RHEA:41079]
  a 1-acyl-sn-glycerol + ATP = a 1-acyl-sn-glycero-3-phosphate + ADP + H(+) [RHEA:33747]
  1-(5Z,8Z,11Z,14Z-eicosatetraenoyl)-sn-glycerol + ATP = 1-(5Z,8Z,11Z,14Z-eicosatetraenoyl)-sn-glycero-3-phosphate + ADP + H(+) [RHEA:43328]
  an N-acylsphing-4-enine + ATP = an N-acylsphing-4-enine 1-phosphate + ADP + H(+) [RHEA:17929]
  a monoacylglycerol + ATP = a monoacyl-sn-glycero-3-phosphate + ADP + H(+) [RHEA:19293]
Member: diacylglycerol kinase (ATP) (EC 2.7.1.107). Genes: CIB84_009905 (A0A2P4SQG6)
  a 1,2-diacyl-sn-glycerol + ATP = a 1,2-diacyl-sn-glycero-3-phosphate + ADP + H(+) [RHEA:10272]
  1,2-di-(9Z-octadecenoyl)-sn-glycerol + ATP = 1,2-di-(9Z-octadecenoyl)-sn-glycero-3-phosphate + ADP + H(+) [RHEA:40327]
  1-octadecanoyl-2-(5Z,8Z,11Z,14Z-eicosatetraenoyl)-sn-glycerol + ATP = 1-octadecanoyl-2-(5Z,8Z,11Z,14Z-eicosatetraenoyl)-sn-glycero-3-phosphate + ADP + H(+) [RHEA:40323]
  1,2-didecanoyl-sn-glycerol + ATP = 1,2-didecanoyl-sn-glycero-3-phosphate + ADP + H(+) [RHEA:43428]
Member: diacylglycerol kinase (ATP) (EC 2.7.1.107); alkylglycerol kinase (EC 2.7.1.93). Genes: CIB84_002105 (A0A2P4TCQ5)
  a 1,2-diacyl-sn-glycerol + ATP = a 1,2-diacyl-sn-glycero-3-phosphate + ADP + H(+) [RHEA:10272]
  1,2-di-(9Z-octadecenoyl)-sn-glycerol + ATP = 1,2-di-(9Z-octadecenoyl)-sn-glycero-3-phosphate + ADP + H(+) [RHEA:40327]
  1-octadecanoyl-2-(5Z,8Z,11Z,14Z-eicosatetraenoyl)-sn-glycerol + ATP = 1-octadecanoyl-2-(5Z,8Z,11Z,14Z-eicosatetraenoyl)-sn-glycero-3-phosphate + ADP + H(+) [RHEA:40323]
  1,2-didecanoyl-sn-glycerol + ATP = 1,2-didecanoyl-sn-glycero-3-phosphate + ADP + H(+) [RHEA:43428]
  a 1-O-alkyl-sn-glycerol + ATP = a 1-O-alkyl-sn-glycero-3-phosphate + ADP + H(+) [RHEA:16937]
  1-O-hexadecyl-2-acetyl-sn-glycerol + ATP = 1-O-hexadecyl-2-acetyl-sn-glycero-3-phosphate + ADP + H(+) [RHEA:41676]
  1-O-hexadecyl-sn-glycerol + ATP = 1-O-hexadecyl-sn-glycero-3-phosphate + ADP + H(+) [RHEA:41672]
  1-O-alkyl-2-acyl-sn-glycerol + ATP = 1-O-alkyl-2-acyl-sn-glycero-3-phosphate + ADP + H(+) [RHEA:44072]
  1-O-hexadecyl-2-(5Z,8Z,11Z,14Z-eicosatetraenoyl)-sn-glycerol + ATP = 1-O-hexadecyl-2-(5Z,8Z,11Z,14Z-eicosatetraenoyl)-sn-glycero-3-phosphate + ADP + H(+) [RHEA:40403]
  1-hexadecanoyl-2-(9Z-octadecenoyl)-sn-glycerol + ATP = 1-hexadecanoyl-2-(9Z-octadecenoyl)-sn-glycero-3-phosphate + ADP + H(+) [RHEA:43416]
  1-O-hexadecyl-2-(9Z-octadecenoyl)-sn-glycerol + ATP = 1-O-hexadecyl-2-(9Z-octadecenoyl)-sn-glycero-3-phosphate + ADP + H(+) [RHEA:40407]
  1-eicosanoyl-2-(5Z,8Z,11Z,14Z)-eicosatetraenoyl-sn-glycerol + ATP = 1-eicosanoyl-2-(5Z,8Z,11Z,14Z)-eicosatetraenoyl-sn-glycero-3-phosphate + ADP + H(+) [RHEA:40331]
  1,2-di-(5Z,8Z,11Z,14Z)-eicosatetraenoyl-sn-glycerol + ATP = 1,2-di-(5Z,8Z,11Z,14Z)-eicosatetraenoyl-sn-glycero-3-phosphate + ADP + H(+) [RHEA:40351]
  1-hexadecanoyl-2-(5Z,8Z,11Z,14Z-eicosatetraenoyl)-sn-glycerol + ATP = 1-hexadecanoyl-2-(5Z,8Z,11Z,14Z-eicosatetraenoyl)-sn-glycero-3-phosphate + ADP + H(+) [RHEA:40335]
  1,2-ditetradecanoyl-sn-glycerol + ATP = 1,2-ditetradecanoyl-sn-glycero-3-phosphate + ADP + H(+) [RHEA:43444]
  1-octadecanoyl-2-(4Z,7Z,10Z,13Z,16Z,19Z-docosahexaenoyl)-sn-glycerol + ATP = 1-octadecanoyl-2-(4Z,7Z,10Z,13Z,16Z,19Z-docosahexaenoyl)-sn-glycero-3-phosphate + ADP + H(+) [RHEA:40359]
  1-octadecanoyl-2-(9Z-octadecenoyl)-sn-glycerol + ATP = 1-octadecanoyl-2-(9Z-octadecenoyl)-sn-glycero-3-phosphate + ADP + H(+) [RHEA:43424]
  1-(9Z-octadecenoyl)-2-hexadecanoyl-sn-glycerol + ATP = 1-(9Z)-octadecenoyl-2-hexadecanoyl-sn-glycero-3-phosphate + ADP + H(+) [RHEA:43420]
Member. Genes: CIB84_017414 (A0A2P4S410), CIB84_002819 (A0A2P4TAN6)
  1,2-di-(9Z-octadecenoyl)-sn-glycerol + ATP = 1,2-di-(9Z-octadecenoyl)-sn-glycero-3-phosphate + ADP + H(+) [RHEA:40327]
Member: diacylglycerol kinase (ATP) (EC 2.7.1.107). Genes: CIB84_001614 (A0A2P4TE72)
  1,2-di-(9Z-octadecenoyl)-sn-glycerol + ATP = 1,2-di-(9Z-octadecenoyl)-sn-glycero-3-phosphate + ADP + H(+) [RHEA:40327]
  a 1,2-diacyl-sn-glycerol + ATP = a 1,2-diacyl-sn-glycero-3-phosphate + ADP + H(+) [RHEA:10272]
  1-octadecanoyl-2-(5Z,8Z,11Z,14Z-eicosatetraenoyl)-sn-glycerol + ATP = 1-octadecanoyl-2-(5Z,8Z,11Z,14Z-eicosatetraenoyl)-sn-glycero-3-phosphate + ADP + H(+) [RHEA:40323]
Member: diacylglycerol kinase (ATP) (EC 2.7.1.107). Genes: CIB84_004492 (A0A2P4T5X1)
  1,2-di-(9Z-octadecenoyl)-sn-glycerol + ATP = 1,2-di-(9Z-octadecenoyl)-sn-glycero-3-phosphate + ADP + H(+) [RHEA:40327]
  a 1,2-diacyl-sn-glycerol + ATP = a 1,2-diacyl-sn-glycero-3-phosphate + ADP + H(+) [RHEA:10272]
  1-octadecanoyl-2-(9Z,12Z)-octadecadienoyl-sn-glycerol + ATP = 1-octadecanoyl-2-(9Z,12Z-octadecadienoyl)-sn-glycero-3-phosphate + ADP + H(+) [RHEA:40339]
  1-eicosanoyl-2-(5Z,8Z,11Z,14Z)-eicosatetraenoyl-sn-glycerol + ATP = 1-eicosanoyl-2-(5Z,8Z,11Z,14Z)-eicosatetraenoyl-sn-glycero-3-phosphate + ADP + H(+) [RHEA:40331]
  1,2-di-(5Z,8Z,11Z,14Z)-eicosatetraenoyl-sn-glycerol + ATP = 1,2-di-(5Z,8Z,11Z,14Z)-eicosatetraenoyl-sn-glycero-3-phosphate + ADP + H(+) [RHEA:40351]
  1-hexadecanoyl-2-(5Z,8Z,11Z,14Z-eicosatetraenoyl)-sn-glycerol + ATP = 1-hexadecanoyl-2-(5Z,8Z,11Z,14Z-eicosatetraenoyl)-sn-glycero-3-phosphate + ADP + H(+) [RHEA:40335]
  1,2-di-(9Z,12Z-octadecadienoyl)-sn-glycerol + ATP = 1,2-di-(9Z,12Z-octadecadienoyl)-sn-glycero-3-phosphate + ADP + H(+) [RHEA:40355]

Pathway: glycerolipid metabolism (lipid metabolism) in Bambusicola thoracicus.
